23S rRNA modification in Chthonomonas calidirosea T49

Genome GCF_000427095.1 (Other_Bacteria); 2 of 12 orthologous groups present.

- RlmN, 23S rRNA A2503 and tRNA A37 adenine C2-methylase RlmN (COG0820; EC 2.1.1.192): CCALI_RS09605 (WP_016483288.1, 369 aa)
- RluA, 23S rRNA- or tRNA-specific pseudouridine synthase RluA (COG0564; EC 5.4.99.28;EC 5.4.99.29): CCALI_RS02005 (WP_016481798.1, 340 aa)
Not found in this genome: RlmE (COG0293), RlmF (COG3129), RlmH (COG1576), RlmJ (COG2961), RlmK (COG1092), RlmL (COG0116), RlmM (COG2933), RlhA (COG0826), MrnC (COG1939), YhaM (COG3481)
